Organism: Rattus norvegicus

Receptors in cell-cell communication lists:
- [this ligand]: listed by ConnectomeDB2025; inferred from the human pair; PMID 25171406

Ligand: Pcdhb15